# Protein biosynthesis > ribosome biogenesis > rRNA biosynthesis > ITS2 rRNA removal

Organism: Carpinus fangiana
Source: MapMan bin assignment (PLAZA 5.0)

Protein biosynthesis > ribosome biogenesis > rRNA biosynthesis > ITS2 rRNA removal > pre-rRNA cleavage factor (LAS1) (2):
Cfa009894 Cfa025982

Protein biosynthesis > ribosome biogenesis > rRNA biosynthesis > ITS2 rRNA removal > polynucleotide kinase (GRC3) (1):
Cfa019036

Protein biosynthesis > ribosome biogenesis > rRNA biosynthesis > ITS2 rRNA removal > rRNA processing factor (APUM24) (2):
- Cfa022899
- Cfa015449

Identifier: 17.1.1.9
Parent bin: Protein biosynthesis > ribosome biogenesis > rRNA biosynthesis
Child terms with annotated genes: Protein biosynthesis > ribosome biogenesis > rRNA biosynthesis > ITS2 rRNA removal > pre-rRNA cleavage factor (LAS1) (2); Protein biosynthesis > ribosome biogenesis > rRNA biosynthesis > ITS2 rRNA removal > polynucleotide kinase (GRC3) (1); Protein biosynthesis > ribosome biogenesis > rRNA biosynthesis > ITS2 rRNA removal > rRNA processing factor (APUM24) (2)
